Protein homeostasis > ubiquitin-proteasome system > 26S proteasome > 20S core particle > beta-type components > component beta type-2
Trifolium pratense, MapMan bin assignment (PLAZA 5.0)

Identifier: 19.2.5.1.2.2
Parent bin: Protein homeostasis > ubiquitin-proteasome system > 26S proteasome > 20S core particle > beta-type components

Genes assigned to this bin (1):
- TPR.G1129
